Glutathione biosynthesis in Petasospora fabianii

Class: Sulfur metabolism. Proteins placed by automatic annotation (unreviewed entries).

Sub-pathway: glutathione from L-cysteine and L-glutamate
Step 1 of 2: glutamate--cysteine ligase (EC 6.3.2.2). Genes: BON22_0094 (A0A1V2LCM2)
  L-cysteine + L-glutamate + ATP = gamma-L-glutamyl-L-cysteine + ADP + phosphate + H(+) [RHEA:13285]
Step 2 of 2: glutathione synthase (EC 6.3.2.3). Genes: BON22_2686 (A0A1V2L747)
  gamma-L-glutamyl-L-cysteine + glycine + ATP = glutathione + ADP + phosphate + H(+) [RHEA:13557]
